L-histidine biosynthesis in Microbacterium lacticum

Class: Amino-acid biosynthesis. Proteins placed by automatic annotation (unreviewed entries).

Sub-pathway: L-histidine from 5-phospho-alpha-D-ribose 1-diphosphate
Step 1 of 9: ATP phosphoribosyltransferase (EC 2.4.2.17). Genes: hisG (FHX68_0687, A0A4Y3ULV9)
  1-(5-phospho-beta-D-ribosyl)-ATP + diphosphate = 5-phospho-alpha-D-ribose 1-diphosphate + ATP [RHEA:18473]
Step 2 of 9: phosphoribosyl-ATP diphosphatase (EC 3.6.1.31). Genes: hisE (FHX68_0686, A0A4Y3UL98)
  1-(5-phospho-beta-D-ribosyl)-ATP + H2O = 1-(5-phospho-beta-D-ribosyl)-5'-AMP + diphosphate + H(+) [RHEA:22828]
Step 3 of 9: phosphoribosyl-AMP cyclohydrolase (EC 3.5.4.19); phosphoribosyl-ATP diphosphatase (EC 3.6.1.31). Genes: hisI (FHX68_0689, A0A4Y3ULX8)
  1-(5-phospho-beta-D-ribosyl)-5'-AMP + H2O = 1-(5-phospho-beta-D-ribosyl)-5-[(5-phospho-beta-D-ribosylamino)methylideneamino]imidazole-4-carboxamide [RHEA:20049]
  1-(5-phospho-beta-D-ribosyl)-ATP + H2O = 1-(5-phospho-beta-D-ribosyl)-5'-AMP + diphosphate + H(+) [RHEA:22828]
Step 4 of 9: 1-(5-phosphoribosyl)-5-[(5-phosphoribosylamino)methylideneamino]imidazole-4-carboxamide isomerase (EC 5.3.1.16). Genes: hisA (FHX68_0049, A0A4Y3UNG0)
  1-(5-phospho-beta-D-ribosyl)-5-[(5-phospho-beta-D-ribosylamino)methylideneamino]imidazole-4-carboxamide = 5-[(5-phospho-1-deoxy-D-ribulos-1-ylimino)methylamino]-1-(5-phospho-beta-D-ribosyl)imidazole-4-carboxamide [RHEA:15469]
Step 5 of 9: imidazole glycerol-phosphate synthase (EC 4.3.2.10). Genes: hisF (FHX68_0688, A0A4Y3ULU5)
  5-[(5-phospho-1-deoxy-D-ribulos-1-ylimino)methylamino]-1-(5-phospho-beta-D-ribosyl)imidazole-4-carboxamide + L-glutamine = D-erythro-1-(imidazol-4-yl)glycerol 3-phosphate + 5-amino-1-(5-phospho-beta-D-ribosyl)imidazole-4-carboxamide + L-glutamate + H(+) [RHEA:24793]
Step 5 of 9: imidazole glycerol-phosphate synthase (EC 4.3.2.10); glutaminase (EC 3.5.1.2). Genes: hisH (FHX68_0048, A0A4Y3UNB6)
  5-[(5-phospho-1-deoxy-D-ribulos-1-ylimino)methylamino]-1-(5-phospho-beta-D-ribosyl)imidazole-4-carboxamide + L-glutamine = D-erythro-1-(imidazol-4-yl)glycerol 3-phosphate + 5-amino-1-(5-phospho-beta-D-ribosyl)imidazole-4-carboxamide + L-glutamate + H(+) [RHEA:24793]
  L-glutamine + H2O = L-glutamate + NH4(+) [RHEA:15889]
Step 6 of 9: imidazoleglycerol-phosphate dehydratase (EC 4.2.1.19). Genes: hisB (FHX68_0047, A0A4Y3UNU6)
  D-erythro-1-(imidazol-4-yl)glycerol 3-phosphate = 3-(imidazol-4-yl)-2-oxopropyl phosphate + H2O [RHEA:11040]
Step 7 of 9: histidinol-phosphate transaminase (EC 2.6.1.9). Genes: hisC (FHX68_0046, A0A543KY31)
  L-histidinol phosphate + 2-oxoglutarate = 3-(imidazol-4-yl)-2-oxopropyl phosphate + L-glutamate [RHEA:23744]
Step 9 of 9: histidinol dehydrogenase (EC 1.1.1.23). Genes: hisD (FHX68_0199, A0A4Y3UIA6)
  L-histidinol + 2 NAD(+) + H2O = L-histidine + 2 NADH + 3 H(+) [RHEA:20641]
